# Vancomycin resistance - Cupriavidus campinensis
KEGG pathway ccam01502
Organism: Cupriavidus campinensis (Prokaryotes > Bacteria > Betaproteobacteria > Cupriavidus)
Projected from a reference pathway through KEGG orthologs, so not all of it need apply to this organism.
Class: Human Diseases > Drug resistance: antimicrobial

Genes
* M5D45_14700: D-alanine--D-alanine ligase [K01921; EC 6.3.2.4]
* alr (M5D45_08965): alanine racemase [K01775; EC 5.1.1.1]
* murF (M5D45_14730): UDP-N-acetylmuramoyl-tripeptide--D-alanyl-D-alanine ligase [K01929; EC 6.3.2.10]
* mraY (M5D45_14725): phospho-N-acetylmuramoyl-pentapeptide-transferase [K01000; EC 2.7.8.13]
* murG (M5D45_14710): undecaprenyldiphospho-muramoylpentapeptide beta-N-acetylglucosaminyltransferase [K02563; EC 2.4.1.227]
